One subsystem of AGORA2 Porphyromonas asaccharolytica PR426713P I, a genome-scale metabolic model of Porphyromonas asaccharolytica PR426713P I, version 2.01: 15 reactions and 17 genes.
Reactions are grouped by the subsystem they have in other AGORA2 strains.

reaction | equation | compartment | EC | gene rule | PMID
aconitase (half-reaction A, Citrate hydro-lyase) | Citrate ⇌ cis-Aconitate + Water | cytoplasm | 4.2.1.3 | - | -
aconitase (half-reaction B, Isocitrate hydro-lyase) | cis-Aconitate + Water ⇌ Isocitrate | cytoplasm | 4.2.1.3 | - | -
isocitrate dehydrogenase (NADP) | Isocitrate + Nicotinamide adenine dinucleotide phosphate ⇌ 2-Oxoglutarate + Carbon dioxide + Nicotinamide adenine dinucleotide phosphate - reduced | cytoplasm | 1.1.1.42 | - | -
2-oxoglutarate synthase (irreversible) | Carbon dioxide + Reduced ferredoxin + Succinyl-CoA → 2-Oxoglutarate + Coenzyme A + Oxidized ferredoxin + proton | cytoplasm | - | 910312.3.1365_17.peg or 910312.3.1366_15.peg or 910312.3.1367_14.peg or 910312.3.1368_16.peg or 910312.3.362_15.peg or 910312.3.363_14.peg | -
succinate dehyrdogenase | Flavin adenine dinucleotide reduced + Ubiquinone-8 ⇌ Flavin adenine dinucleotide oxidized + Ubiquinol-8 | cytoplasm | 1.3.99.1 | HMPREF9294_RS03545 and HMPREF9294_RS03540 | -
fumarate reductase | Fumarate + Menaquinol 8 → Menaquinone 8 + Succinate | cytoplasm | 1.3.99.1 | 910312.3.664_23.peg or 910312.3.665_22.peg or 910312.3.666_25_32.peg | -
succinate dehydrogenase (irreversible) (menaquinone8) | Menaquinone 8 + Succinate → Fumarate + Menaquinol 8 | cytoplasm | - | 910312.3.666_25_32.peg | -
fumarate reductase | 2-Demethylmenaquinol 8 + Fumarate → 2-Demethylmenaquinone 8 + Succinate | cytoplasm | 1.3.99.1 | 910312.3.664_23.peg or 910312.3.665_22.peg or 910312.3.666_25_32.peg | -
succinate dehydrogenase | Flavin adenine dinucleotide oxidized + Succinate ⇌ Flavin adenine dinucleotide reduced + Fumarate | cytoplasm | 1.3.5.2 | unknown gene and HMPREF9294_RS03545 and HMPREF9294_RS03540 | -
fumarate reductase | Fumarate + Ubiquinol-8 → Ubiquinone-8 + Succinate | cytoplasm | 1.3.99.1 | - | -
succinate dehydrogenase (irreversible) | Ubiquinone-8 + Succinate → Fumarate + Ubiquinol-8 | cytoplasm | 1.3.5.2 | 910312.3.666_25_32.peg | -
Fumarase | Fumarate + Water ⇌ L-malate | cytoplasm | 4.2.1.2 | 910312.3.612_36.peg or 910312.3.755_34.peg | -
Malate Dehydrogenase | L-malate + Nicotinamide adenine dinucleotide ⇌ proton + Nicotinamide adenine dinucleotide - reduced + Oxaloacetate | cytoplasm | 1.1.1.299, 1.1.1.37 | 910312.3.1197_38.peg | -
ITP oxaloacetate carboxy lyase adding ITP phosphoenolpyruvate forming | ITP(3-) + Oxaloacetate ⇌ Carbon dioxide + IDP(3-) + Phosphoenolpyruvate | cytoplasm | - | HMPREF9294_RS07315 or WP_004331693.1 | -
phosphoenolpyruvate carboxykinase | ATP + Oxaloacetate → ADP + Carbon dioxide + Phosphoenolpyruvate | cytoplasm | 4.1.1.49 | 910312.3.724_20.peg | -

Genes: 910312.3.664_23.peg, 910312.3.665_22.peg, 910312.3.666_25_32.peg, 910312.3.612_36.peg, 910312.3.755_34.peg, 910312.3.1197_38.peg, HMPREF9294_RS07315, WP_004331693.1, 910312.3.1365_17.peg, 910312.3.1366_15.peg, 910312.3.1367_14.peg, 910312.3.1368_16.peg, 910312.3.362_15.peg, 910312.3.363_14.peg, 910312.3.724_20.peg, HMPREF9294_RS03545, HMPREF9294_RS03540

Subsystem: Citric acid cycle